Carbohydrate metabolism > plastidial glycolysis > pyruvate kinase
Carica papaya, MapMan bin assignment (PLAZA 5.0)

Identifier: 3.12.8
Parent bin: Carbohydrate metabolism > plastidial glycolysis

Genes assigned to this bin (4):
- Cpa.g.sc106.27
- Cpa.g.sc3.18
- Cpa.g.sc3499.1
- Cpa.g.sc6.420
